AGORA2 Achromobacter xylosoxidans ERR2221247: Fatty acid oxidation
Organism: Achromobacter xylosoxidans ERR2221247
9 reactions and 17 genes.

reaction | equation | compartment | EC | gene rule | PMID
ACACT2r: acetyl-CoA C-acyltransferase (butanoyl-CoA) (r) | Acetyl-CoA + Butanoyl-CoA <-> 3-Oxohexanoyl-CoA + Coenzyme A | cytosol | 2.3.1.16 | (ERR2221247.contigs.RAST.CDS.4804 or ERR2221247.contigs.RAST.CDS.3908 or ERR2221247.contigs.RAST.CDS.5868 or ERR2221247.contigs.RAST.CDS.372 or ERR2221247.contigs.RAST.CDS.6286 or ERR2221247.contigs.RAST.CDS.2020 or ERR2221247.contigs.RAST.CDS.1441 or ERR2221247.contigs.RAST.CDS.3912 or ERR2221247.contigs.RAST.CDS.6279) or (ERR2221247.contigs.RAST.CDS.372 or ERR2221247.contigs.RAST.CDS.6286 or ERR2221247.contigs.RAST.CDS.4804 or ERR2221247.contigs.RAST.CDS.3908 or ERR2221247.contigs.RAST.CDS.3912 or ERR2221247.contigs.RAST.CDS.6100 or ERR2221247.contigs.RAST.CDS.5868) | -
ACACT3r: acetyl-CoA C-acyltransferase (hexanoyl-CoA) (r) | Acetyl-CoA + Hexanoyl-CoA (n-C6:0CoA) <-> 3-Oxooctanoyl-CoA + Coenzyme A | cytosol | 2.3.1.16 | ERR2221247.contigs.RAST.CDS.3908 or ERR2221247.contigs.RAST.CDS.4804 or ERR2221247.contigs.RAST.CDS.5868 or ERR2221247.contigs.RAST.CDS.1441 or ERR2221247.contigs.RAST.CDS.2020 or ERR2221247.contigs.RAST.CDS.6286 or ERR2221247.contigs.RAST.CDS.372 or ERR2221247.contigs.RAST.CDS.6279 or ERR2221247.contigs.RAST.CDS.3912 | -
ACACT4r: acetyl-CoA C-acyltransferase (octanoyl-CoA) (r) | Acetyl-CoA + Octanoyl-CoA (n-C8:0CoA) <-> 3-Oxodecanoyl-CoA + Coenzyme A | cytosol | 2.3.1.16 | ERR2221247.contigs.RAST.CDS.4804 or ERR2221247.contigs.RAST.CDS.3908 or ERR2221247.contigs.RAST.CDS.5868 or ERR2221247.contigs.RAST.CDS.6286 or ERR2221247.contigs.RAST.CDS.372 or ERR2221247.contigs.RAST.CDS.2020 or ERR2221247.contigs.RAST.CDS.1441 or ERR2221247.contigs.RAST.CDS.3912 or ERR2221247.contigs.RAST.CDS.6279 | -
ACACT5r: acetyl-CoA C-acyltransferase (decanoyl-CoA) (r) | Acetyl-CoA + Decanoyl-CoA (n-C10:0CoA) <-> 3-Oxododecanoyl-CoA + Coenzyme A | cytosol | 2.3.1.16 | ERR2221247.contigs.RAST.CDS.372 or ERR2221247.contigs.RAST.CDS.6286 or ERR2221247.contigs.RAST.CDS.2020 or ERR2221247.contigs.RAST.CDS.1441 or ERR2221247.contigs.RAST.CDS.6279 or ERR2221247.contigs.RAST.CDS.3912 or ERR2221247.contigs.RAST.CDS.3908 or ERR2221247.contigs.RAST.CDS.4804 or ERR2221247.contigs.RAST.CDS.5868 | -
ACACT6r: acetyl-CoA C-acyltransferase (dodecanoyl-CoA) (r) | Acetyl-CoA + Dodecanoyl-CoA (n-C12:0CoA) <-> 3-Oxotetradecanoyl-CoA + Coenzyme A | cytosol | 2.3.1.16 | ERR2221247.contigs.RAST.CDS.6279 or ERR2221247.contigs.RAST.CDS.3912 or ERR2221247.contigs.RAST.CDS.6286 or ERR2221247.contigs.RAST.CDS.372 or ERR2221247.contigs.RAST.CDS.2020 or ERR2221247.contigs.RAST.CDS.1441 or ERR2221247.contigs.RAST.CDS.5868 or ERR2221247.contigs.RAST.CDS.3908 or ERR2221247.contigs.RAST.CDS.4804 | -
ACACT7r: acetyl-CoA C-acyltransferase (tetradecanoyl-CoA) (r) | Acetyl-CoA + Tetradecanoyl-CoA (n-C14:0CoA) <-> 3-oxopalmitoyl-CoA(4-) + Coenzyme A | cytosol | 2.3.1.16 | ERR2221247.contigs.RAST.CDS.5868 or ERR2221247.contigs.RAST.CDS.4804 or ERR2221247.contigs.RAST.CDS.3908 or ERR2221247.contigs.RAST.CDS.3912 or ERR2221247.contigs.RAST.CDS.6279 or ERR2221247.contigs.RAST.CDS.1441 or ERR2221247.contigs.RAST.CDS.6286 or ERR2221247.contigs.RAST.CDS.372 or ERR2221247.contigs.RAST.CDS.2020 | -
ACCOAC: Acetyl Coenzyme A Carboxylase | Acetyl-CoA + ATP + Bicarbonate -> ADP + proton + Malonyl-CoA + hydrogenphosphate | cytosol | 6.4.1.2 | (ERR2221247.contigs.RAST.CDS.2042 or ERR2221247.contigs.RAST.CDS.3597) or ERR2221247.contigs.RAST.CDS.1926 | -
MCOATA: Malonyl Coenzyme A-Acp Transacylase | acyl carrier protein + Malonyl-CoA <-> Coenzyme A + Malonyl-[acyl-carrier protein] | cytosol | 2.3.1.85 | ERR2221247.contigs.RAST.CDS.5264 or ERR2221247.contigs.RAST.CDS.6278 | -
ACOATA: Acetyl Coenzyme A Acp Transacylase | acyl carrier protein + Acetyl-CoA <-> Acetyl-ACP + Coenzyme A | cytosol | 2.3.1.38 | ERR2221247.contigs.RAST.CDS.5267 and ERR2221247.contigs.RAST.CDS.5263 | -

Genes: ERR2221247.contigs.RAST.CDS.4804, ERR2221247.contigs.RAST.CDS.3908, ERR2221247.contigs.RAST.CDS.5868, ERR2221247.contigs.RAST.CDS.372, ERR2221247.contigs.RAST.CDS.6286, ERR2221247.contigs.RAST.CDS.2020, ERR2221247.contigs.RAST.CDS.1441, ERR2221247.contigs.RAST.CDS.3912, ERR2221247.contigs.RAST.CDS.6279, ERR2221247.contigs.RAST.CDS.6100, ERR2221247.contigs.RAST.CDS.2042, ERR2221247.contigs.RAST.CDS.3597, ERR2221247.contigs.RAST.CDS.1926, ERR2221247.contigs.RAST.CDS.5267, ERR2221247.contigs.RAST.CDS.5263, ERR2221247.contigs.RAST.CDS.5264, ERR2221247.contigs.RAST.CDS.6278